Pathway: beta-Lactam resistance - Thioclava electrotropha
KEGG pathway tec01501
Organism: Thioclava electrotropha (Prokaryotes > Bacteria > Alphaproteobacteria > Thioclava)
Derived from the reference map by orthology, which does not show that the pathway is active here.
Class: Human Diseases > Drug resistance: antimicrobial

Interactions and regulation (reference wiring, genes placed by orthology)
- Key: -> activation, -| inhibition, => induced expression, =| repressed expression, --- binding, -+- dissociation, ..> indirect effect, -/- lost interaction, ... state change.
- AKL02_019085 [ompU] -> beta-Lactam antibiotics
- beta-Lactam antibiotics -| AKL02_012020 [mrcA]; mrdA; AKL02_006985 [ftsI]; the complex of AKL02_002665 [acrB]/AKL02_005060 [acrB]/AKL02_006300 [acrB] + AKL02_002670 [acrA]/AKL02_005055 [acrA]/AKL02_006295 [acrA] + AKL02_017545 [tolC]
- beta-Lactam antibiotics -> oppB group (oppB, AKL02_005020 [oppA], AKL02_005030 [oppC], AKL02_005040 [oppF]) (indirect effect)
- oppB group -> nagZ (indirect effect)

Genes
- AKL02_019085: porin [K08720]
- nagZ (AKL02_012590): beta-N-acetylhexosaminidase [K01207; EC 3.2.1.52]
- AKL02_005020: peptide ABC transporter substrate-binding protein [K15580]
- oppB (AKL02_005025): oligopeptide ABC transporter permease OppB [K15581]
- AKL02_005030: ABC transporter permease subunit [K15582]
- AKL02_005040: ATP-binding cassette domain-containing protein [K10823]
- AKL02_002670: efflux RND transporter periplasmic adaptor subunit [K03585]
- AKL02_005055: efflux RND transporter periplasmic adaptor subunit [K03585]
- AKL02_006295: efflux RND transporter periplasmic adaptor subunit [K03585]
- AKL02_002665: MMPL family transporter [K18138]
- AKL02_005060: multidrug efflux RND transporter permease subunit [K18138]
- AKL02_006300: efflux RND transporter permease subunit [K18138]
- AKL02_017545: TolC family outer membrane protein [K12340]
- AKL02_012020: PBP1A family penicillin-binding protein [K05366; EC 2.4.99.28, 3.4.16.4]
- mrdA (AKL02_015375): penicillin-binding protein 2 [K05515; EC 3.4.16.4]
- AKL02_006985: penicillin-binding protein 2 [K03587; EC 3.4.16.4]
